L-proline degradation into L-glutamate in Enterobacter genomosp. O

Class: Amino-acid degradation. Proteins placed by automatic annotation (unreviewed entries).

Sub-pathway: L-glutamate from L-proline
Step 2 of 2: L-glutamate gamma-semialdehyde dehydrogenase (EC 1.2.1.88); proline dehydrogenase (EC 1.5.5.2). Genes: putA (AWI28_02590, A0A0X4ERN1)
  L-glutamate 5-semialdehyde + NAD(+) + H2O = L-glutamate + NADH + 2 H(+) [RHEA:30235]
  L-proline + a quinone = (S)-1-pyrroline-5-carboxylate + a quinol + H(+) [RHEA:23784]
